Cysteine and methionine metabolism - Borreliella valaisiana
KEGG pathway bvt00270
Organism: Borreliella valaisiana (Prokaryotes > Bacteria > Spirochaetota > Borreliella)
The steps and any description are KEGG's general ones. This genome's genes are matched to them by orthology.
Class: Metabolism > Amino acid metabolism

## Cysteine biosynthesis, methionine => cysteine (module M00609, partly present)
(1) L-Methionine => S-Adenosyl-L-methionine. Orthophosphate + Diphosphate + S-Adenosyl-L-methionine <=> ATP + L-Methionine + H2O (R00177, EC 2.5.1.6). Catalysed by S-adenosylmethionine synthetase: P613_01885.
(2) S-Adenosyl-L-methionine => S-Adenosyl-L-homocysteine. Reaction R10404. No gene is listed for this step.
(3) S-Adenosyl-L-homocysteine => S-Ribosyl-L-homocysteine. S-Adenosyl-L-homocysteine + H2O <=> S-Ribosyl-L-homocysteine + Adenine (R00194, EC 3.2.2.9). Catalysed by adenosylhomocysteine nucleosidase: P613_01880, P613_02980, P613_04340.
(4) S-Ribosyl-L-homocysteine => L-Homocysteine. S-Ribosyl-L-homocysteine <=> (S)-4,5-Dihydroxypentane-2,3-dione + L-Homocysteine (R01291, EC 4.4.1.21). Catalysed by S-ribosylhomocysteine lyase: P613_01890.
(5) L-Homocysteine => L-Cystathionine. Reaction R10305. No gene is listed for this step.
(6) L-Cystathionine <=> L-Cysteine. Reaction R01001. No gene is listed for this step.

## Further reactions
  5'-Methylthioadenosine => 5-Methylthio-D-ribose. 5'-Methylthioadenosine + H2O <=> Adenine + 5-Methylthio-D-ribose (R01401, EC 3.2.2.9). Catalysed by adenosylhomocysteine nucleosidase: P613_01880, P613_02980, P613_04340.
  5'-Methylthioadenosine => S-Methyl-5-thio-D-ribose 1-phosphate. 5'-Methylthioadenosine + Orthophosphate <=> Adenine + S-Methyl-5-thio-D-ribose 1-phosphate (R01402, EC 2.4.2.28). Catalysed by purine-nucleoside/S-methyl-5'-thioadenosine phosphorylase / adenosine deaminase: P613_02390.
  Mercaptopyruvate => 3-Mercaptolactate. 3-Mercaptolactate + NAD+ <=> Mercaptopyruvate + NADH + H+ (R03104, EC 1.1.1.27). Catalysed by L-lactate dehydrogenase: ldh (P613_00435).
